Vibrio-natriegens-ATCC_14048-M9 (27410/27410-2020-group-project-group-7_vibrio-natriegens): Tyrosine, Tryptophan, and Phenylalanine Metabolism
Organism: Vibrio natriegens NBRC 15636 = ATCC 14048 = DSM 759
22 reactions and 28 genes.
The model file names no subsystems; reactions are grouped by the subsystem or pathway that their identifiers have in BiGG, VMH, KEGG or MetaCyc, so a group may be only a fragment of its pathway.

- D-Erythrose 4-phosphate + H2O + Phosphoenolpyruvate → 2-Dehydro-3-deoxy-D-arabino-heptonate 7-phosphate + Phosphate in the cytosol. 3-deoxy-D-arabino-heptulosonate 7-phosphate synthetase (EC 2.5.1.54), encoded by WP_014233807.1 or WP_020333311.1 or WP_020335936.1.
- 2-Dehydro-3-deoxy-D-arabino-heptonate 7-phosphate → 3-Dehydroquinate + Phosphate in the cytosol. 3-dehydroquinate synthase (EC 4.2.3.4), encoded by WP_020334612.1.
- 3-Dehydroquinate → 3-Dehydroshikimate + H2O in the cytosol. 3-dehydroquinate dehydratase, irreversible (EC 4.2.1.10), encoded by WP_014233259.1 or WP_020334239.1.
- 3-Dehydroshikimate + H+ + Nicotinamide adenine dinucleotide phosphate - reduced ⇌ Nicotinamide adenine dinucleotide phosphate + Shikimate in the cytosol. Shikimate dehydrogenase (EC 1.1.1.282), encoded by WP_020333538.1.
- ATP + Shikimate → ADP + H+ + Shikimate 5-phosphate in the cytosol. Shikimate kinase (EC 2.7.1.71), encoded by WP_014233147.1.
- Phosphoenolpyruvate + Shikimate 5-phosphate ⇌ 5-O-(1-Carboxyvinyl)-3-phosphoshikimate + Phosphate in the cytosol. 3-phosphoshikimate 1-carboxyvinyltransferase (EC 2.5.1.19), encoded by WP_014231325.1.
- 5-O-(1-Carboxyvinyl)-3-phosphoshikimate → Chorismate + Phosphate in the cytosol. Chorismate synthase (EC 4.2.3.5), encoded by WP_014232622.1.
- Chorismate + L-Glutamine → Anthranilate + L-Glutamate + H+ + Pyruvate in the cytosol. Anthranilate synthase (EC 4.1.3.27), encoded by WP_014233193.1 or WP_020334221.1 or WP_020335571.1 or (WP_020335570.1 and WP_020335571.1).
- Anthranilate + 5-Phospho-alpha-D-ribose 1-diphosphate → Diphosphate + N-(5-Phospho-D-ribosyl)anthranilate in the cytosol. Anthranilate phosphoribosyltransferase (EC 2.4.2.18), encoded by WP_020334956.1 or WP_020335571.1.
- N-(5-Phospho-D-ribosyl)anthranilate → 1-(2-Carboxyphenylamino)-1-deoxy-D-ribulose 5-phosphate in the cytosol. Phosphoribosylanthranilate isomerase (irreversible) (EC 5.3.1.24), encoded by WP_020335572.1.
- 1-(2-Carboxyphenylamino)-1-deoxy-D-ribulose 5-phosphate + H+ → C'-(3-Indolyl)-glycerol 3-phosphate + CO2 + H2O in the cytosol. Indole-3-glycerol-phosphate synthase (EC 4.1.1.48), encoded by WP_020335572.1.
- C'-(3-Indolyl)-glycerol 3-phosphate + L-Serine → Glyceraldehyde 3-phosphate + H2O + L-Tryptophan in the cytosol. Tryptophan synthase (indoleglycerol phosphate) (EC 4.2.1.20), encoded by WP_020335269.1 or (WP_014232411.1 and WP_020335573.1).
- H2O + L-Tryptophan ⇌ Indole + Ammonium + Pyruvate in the cytosol. Tryptophanase (L-tryptophan) (EC 4.1.99.1), encoded by WP_020333497.1.
- Indole + L-Serine → H2O + L-Tryptophan in the cytosol. Tryptophan synthase (indole) (EC 4.2.1.20), encoded by WP_020335269.1 or (WP_014232411.1 and WP_020335573.1).
- C'-(3-Indolyl)-glycerol 3-phosphate → Glyceraldehyde 3-phosphate + Indole in the cytosol. Tryptophan synthase (indoleglycerol phosphate) (EC 4.2.1.20), encoded by WP_020335269.1 or (WP_014232411.1 and WP_020335573.1).
- 2-Oxoglutarate + L-Phenylalanine ⇌ L-Glutamate + Phenylpyruvate in the cytosol. Phenylalanine transaminase (EC 2.6.1.9), encoded by WP_014232358.1 or WP_020335346.1 or WP_024372629.1 or WP_024372863.1 or WP_031334744.1.
- 2-Oxoglutarate + L-Tyrosine ⇌ 3-(4-Hydroxyphenyl)pyruvate + L-Glutamate in the cytosol. Tyrosine transaminase (EC 2.6.1.1, 2.6.1.5, 2.6.1.57), encoded by WP_014232358.1 or WP_024372863.1 or WP_031334744.1.
- 3-(4-Hydroxyphenyl)pyruvate + Coenzyme A + Ferredoxin (oxidized form 4:2) ⇌ CO2 + H+ + 4 Hydroxyphenylacetyl CoA C29H42N7O18P3S + Ferredoxin (reduced form 4:2) in the cytosol. Indolepyruvate ferredoxin oxidoreductase (hydroxyphenylpyvurate), encoded by WP_014231265.1.
- Coenzyme A + Phenylpyruvate + Ferredoxin (oxidized form 4:2) ⇌ CO2 + H+ + Phenylacetyl-CoA + Ferredoxin (reduced form 4:2) in the cytosol. Indolepyruvate ferredoxin oxidoreductase (phenylpyvurate), encoded by WP_014231265.1.
- Chorismate → Prephenate in the cytosol. Chorismate mutase (EC 5.4.99.5), encoded by WP_014230880.1 or WP_020335942.1.
- Nicotinamide adenine dinucleotide + Prephenate → 3-(4-Hydroxyphenyl)pyruvate + CO2 + Nicotinamide adenine dinucleotide - reduced in the cytosol. Prephenate dehydrogenase (EC 1.3.1.12), encoded by WP_014230880.1.
- H+ + Prephenate → CO2 + H2O + Phenylpyruvate in the cytosol. Prephenate dehydratase (EC 4.2.1.91), encoded by WP_020335942.1.

Genes: WP_020334956.1, WP_020335571.1, WP_014233193.1, WP_020334221.1, WP_020335570.1, WP_014230880.1, WP_020335942.1, WP_014232622.1, WP_014233807.1, WP_020333311.1, WP_020335936.1, WP_020334612.1, WP_014233259.1, WP_020334239.1, WP_020335572.1, WP_014231265.1, WP_014232358.1, WP_020335346.1, WP_024372629.1, WP_024372863.1, WP_031334744.1, WP_014231325.1, WP_020333538.1, WP_014233147.1, WP_020333497.1, WP_020335269.1, WP_014232411.1, WP_020335573.1